Purine metabolism in Pseudomonas guariconensis
Subsystem of 1288410.14 (emmamglass/ProbioticsAndWomensHealth), a genome-scale metabolic model of Pseudomonas guariconensis. It holds 94 reactions and 157 genes.
The model file names no subsystems; reactions are grouped by the subsystem or pathway that their identifiers have in BiGG, VMH, KEGG or MetaCyc, so a group may be only a fragment of its pathway.
The model names genes by KEGG entries, such as arp:NIES39_E02730. These are probably homologs, not this organism's own genes.

1. Adenylate Cyclase, Nucleus (rxn35429_c), EC 4.6.1.1
   ATP → PPi + cAMP + H+  (cytosol)
   Genes: arp:NIES39_E02730 or labp:FJ695_03755 or rpon:G3256_12385 or rsi:Runsl_2787 or lbo:LBWT_16550 or lch:Lcho_0045 or lep:Lepto7376_4199 or oxy:HCG48_15465 or pser:ABRG53_f005 or rga:RGR602_CH00817 or rhz:RHPLAN_22740 or lfs:HFV01_24045 or teh:GKE56_07695 or sulr:B649_05835 or rpon:G3256_03585 or niy:FQ775_12095 or mic:Mic7113_3895 or ter:Tery_3412 or marb:CJ263_19585 or cap:CLDAP_05270 or bof:FQV39_14960 or fri:FraEuI1c_6737 or mpc:Mar181_2596 or dpi:BN4_12706 or fre:Franean1_6440 or star:G3545_23690 or bof:FQV39_14950 or len:LEP3755_10520 or synp:Syn7502_00628 or oac:Oscil6304_5106 or mic:Mic7113_1153 or rhl:LPU83_pLPU83d0820 or oxy:HCG48_24790 or sfd:USDA257_c61030 or moc:BB934_28650 or laj:A0128_16935 or pmos:O165_022445 or emx:FKV68_21460 or dat:HRM2_24460 or met:M446_2803 or sat:SYN_01363

2. Adenosine 3',5'-Phosphate 5'-Nucleotidohydrolase, Nucleus (rxn35432_c), EC 3.1.4.17, 3.1.4.53
   H2O + cAMP → AMP + H+  (cytosol)
   Genes: psec:CCOS191_0569 or fsy:FsymDg_3445 or ccoh:SAMEA4530647_0482

3. Guanylate Cyclase, Nucleus (rxn35443_c), EC 4.6.1.1, 4.6.1.2
   GTP → cGMP + PPi + H+  (cytosol)
   Genes: arp:NIES39_E02730 or labp:FJ695_03755 or rpon:G3256_12385 or rsi:Runsl_2787 or lbo:LBWT_16550 or lch:Lcho_0045 or lep:Lepto7376_4199 or oxy:HCG48_15465 or pser:ABRG53_f005 or rga:RGR602_CH00817 or rhz:RHPLAN_22740 or lfs:HFV01_24045 or teh:GKE56_07695 or sulr:B649_05835 or rpon:G3256_03585 or niy:FQ775_12095 or mic:Mic7113_3895 or ter:Tery_3412 or marb:CJ263_19585 or cap:CLDAP_05270 or bof:FQV39_14960 or fri:FraEuI1c_6737 or mpc:Mar181_2596 or dpi:BN4_12706 or fre:Franean1_6440 or star:G3545_23690 or bof:FQV39_14950 or len:LEP3755_10520 or synp:Syn7502_00628 or oac:Oscil6304_5106 or mic:Mic7113_1153 or rhl:LPU83_pLPU83d0820 or oxy:HCG48_24790 or sfd:USDA257_c61030 or moc:BB934_28650 or laj:A0128_16935 or pmos:O165_022445 or emx:FKV68_21460 or dat:HRM2_24460 or met:M446_2803 or sat:SYN_01363

4. 5'-Nucleotidase (rxn31973_c), EC 3.1.3.5
   H2O + AMP → Adenosine + Phosphate  (cytosol)
   Genes: hip:CGSHiEE_04680 or bana:BARAN1_0251 or mdv:C5Q96_06450 or psec:CCOS191_1144 or ppf:Pput_0274 or psv:PVLB_15435 or vim:GWK91_15975

5. N-Ribosyladenine Ribohydrolase (rxn37586_c), EC 3.2.2.1, 3.2.2.7
   H2O + Adenosine ⇌ Adenine + beta-D-Ribofuranose  (cytosol)
   Genes: ppw:PputW619_1962

6. Adenine aminohydrolase (rxn00926_c), EC 3.5.4.2
   Adenine + H2O + H+ ⇌ NH3 + HYXN  (cytosol)
   Genes: pmos:O165_019160 or bcn:Bcen_0541

7. Hypoxanthine:Nad+ Oxidoreductase (rxn32917_c), EC 1.17.1.4
   H2O + NAD + HYXN ⇌ NADH + H+ + XAN  (cytosol)
   Genes: psv:PVLB_16720 or ppj:RK21_00828 or bcl:ABC3744 or bfd:NCTC4823_02358 or bcen:DM39_3444 or bsu:BSU32500

8. Xanthine Dehydrogenase (rxn31779_c), EC 1.1.1.204, 1.17.1.4
   XAN + H2O + NAD ⇌ Urate + NADH + H+  (cytosol)
   Genes: psv:PVLB_16720 or ppj:RK21_00828 or bcl:ABC3744 or bfd:NCTC4823_02358 or bcen:DM39_3444 or bsu:BSU32500

9. Urate,Nadh:Oxygen Oxidoreductase (5-Hydroxyisourate Forming) (rxn16356_c), EC 1.14.13.113
   NADH + O2 + H+ + Urate → 5-Hydroxyisourate + H2O + NAD  (cytosol)
   Genes: kgy:EHF36_08190

10. Hydroxyisourate Hydrolase (rxn35444_c), EC 3.5.2.17
   H2O + 5-Hydroxyisourate ⇌ H+ + 5-Hydroxy-2-oxo-4-ureido-2,5-dihydro-1H-imidazole-5-carboxylate  (cytosol)
   Genes: psec:CCOS191_3707

11. Allantoin Synthetase (rxn35436_c), EC 4.1.1.-
   5-Hydroxy-2-oxo-4-ureido-2,5-dihydro-1H-imidazole-5-carboxylate + H+ → CO2 + Allantoin  (cytosol)
   Genes: ppf:Pput_1581

12. (S)(+)-Allantoin racemase (rxn02761_c), EC 5.1.99.3
   Allantoin ⇌ (R)-Allantoin  (cytosol)
   Genes: pmos:O165_003785

13. RXN0-363 (rxn32246_c), EC 3.2.2.1, 3.2.2.8
   H2O + Xanthosine ⇌ D-Ribose + XAN  (cytosol)
   Genes: ppw:PputW619_1962

14. Xanthosine:Orthophosphate Ribosyltransferase (rxn33382_c), EC 2.4.2.-, 2.4.2.1
   XAN + Ribose 1-phosphate → Phosphate + Xanthosine  (cytosol)
   Genes: pen:PSEEN1810 or apv:Apar_0977

15. Xmp:Pyrophosphate Phosphoribosyltransferase (rxn33365_c), EC 2.4.2.22, 2.4.2.8
   PRPP + XAN → PPi + H+ + XMP  (cytosol)
   Genes: psv:PVLB_21345 or paeu:BN889_05176 or pmos:O165_024745

16. Xanthosine 5'-Phosphate Phosphohydrolase (rxn33762_c), EC 3.1.3.5
   XMP + H2O → Xanthosine + Phosphate  (cytosol)
   Genes: hip:CGSHiEE_04680 or bana:BARAN1_0251 or mdv:C5Q96_06450 or psec:CCOS191_1144 or ppf:Pput_0274 or psv:PVLB_15435 or vim:GWK91_15975

17. Gmp Synthetase (rxn27919_c), EC 6.3.4.1, 6.3.5.2
   ATP + NH3 + XMP → PPi + AMP + 3 H+ + GMP  (cytosol)
   Genes: ftu:FTT_0909 or ppt:PPS_1061

18. 5'-AMP nucleotidase (rxn30908_c), EC 3.1.3.5
   GMP + H2O ⇌ Guanosine + Phosphate  (cytosol)
   Genes: hip:CGSHiEE_04680 or bana:BARAN1_0251 or mdv:C5Q96_06450 or psec:CCOS191_1144 or ppf:Pput_0274 or psv:PVLB_15435 or vim:GWK91_15975

19. Guanosine ribohydrolase (rxn15229_c), EC 3.2.2.1
   H2O + Guanosine ⇌ Guanine + beta-D-Ribofuranose  (cytosol)
   Genes: ppw:PputW619_1962

20. Purine Nucleoside Phosphorylase (rxn30189_c), EC 2.4.2.1, 2.4.2.15
   Guanine + Ribose 1-phosphate → Phosphate + Guanosine  (cytosol)
   Genes: pen:PSEEN1810 or apv:Apar_0977

21. Diphosphate 5-Phospho-Alpha-D-Ribosyltransferase (rxn32386_c), EC 2.4.2.22, 2.4.2.7, 2.4.2.8
   PRPP + Guanine → PPi + H+ + GMP  (cytosol)
   Genes: psv:PVLB_21345 or syf:Synpcc7942_2454 or paeu:BN889_05176 or pmos:O165_024745 or ppu:PP_4266

22. Guanylate Kinase (rxn32176_c), EC 2.7.4.8
   ATP + H+ + GMP ⇌ ADP + GDP  (cytosol)
   Genes: ppg:PputGB1_5344

23. Guanine Deaminase (rxn33256_c), EC 3.5.4.3
   H2O + H+ + Guanine → NH3 + XAN  (cytosol)
   Genes: pnc:NCGM2_3502 or psv:PVLB_16735

24. Deoxyguanosine:orthophosphate ribosyltransferase (rxn01446_c), EC 2.4.2.1, 2.4.2.4
   Guanine + deoxyribose-1-phosphate → Phosphate + Deoxyguanosine  (cytosol)
   Genes: apv:Apar_0977

25. dGTP triphosphohydrolase (rxn01352_c), EC 3.1.5.1
   H2O + dGTP ⇌ Deoxyguanosine + H+ + Triphosphate  (cytosol)
   Genes: mpli:E1742_07440 or ppu:PP_2102

26. Inosinase (rxn37600_c), EC 3.2.2.1, 3.2.2.2
   H2O + Inosine ⇌ HYXN + beta-D-Ribofuranose  (cytosol)
   Genes: ppw:PputW619_1962

27. Inosine:Phosphate Alpha-D-Ribosyltransferase (rxn01358_c), EC 2.4.2.1, 2.4.2.15
   HYXN + Ribose 1-phosphate → Phosphate + Inosine  (cytosol)
   Genes: pen:PSEEN1810 or apv:Apar_0977

28. 5'-AMP nucleotidase (rxn30907_c), EC 3.1.3.5, 3.1.3.99
   IMP + H2O ⇌ Inosine + Phosphate  (cytosol)
   Genes: hip:CGSHiEE_04680 or bana:BARAN1_0251 or mdv:C5Q96_06450 or psec:CCOS191_1144 or ppf:Pput_0274 or psv:PVLB_15435 or vim:GWK91_15975

29. Hypoxanthine Phosphoribosyltransferase (rxn32969_c), EC 2.4.2.8
   PRPP + HYXN → PPi + H+ + IMP  (cytosol)
   Genes: psv:PVLB_21345 or paeu:BN889_05176

30. ADENYLOSUCCINATE-SYNTHASE-RXN (rxn27686_c), EC 6.3.4.4
   GTP + L-Aspartate + IMP → Adenylosuccinate + Phosphate + GDP + 2 H+  (cytosol)
   Genes: ppt:PPS_4732

31. 6-N-(1,2-dicarboxyethyl)AMP AMP-lyase (rxn27708_c), EC 4.3.2.2
   Adenylosuccinate ⇌ AMP + Fumarate  (cytosol)
   Genes: psts:E05_36400 or ppt:PPS_3426

32. 6-N-(1,2-Dicarboxyethyl)Amp Amp-Lyase (rxn35698_c), EC 4.3.2.2
   SAICAR ⇌ Fumarate + AICAR  (cytosol)
   Genes: psts:E05_36400 or ppt:PPS_3426

33. 10-Formyltetrahydrofolate:5'-phosphoribosyl-5-amino-4- (rxn27692_c), EC 2.1.2.3
   10-Formyltetrahydrofolate + AICAR ⇌ FAICAR + Tetrahydrofolate  (cytosol)
   Genes: psv:PVLB_03100

34. Phosphoribosylglycinamide Formyltransferase (rxn32750_c), EC 2.1.2.2
   10-Formyltetrahydrofolate + GAR ⇌ H+ + Tetrahydrofolate + N-Formyl-GAR  (cytosol)
   Genes: ppw:PputW619_4162 or ppw:PputW619_1222

35. Phosphoribosylformylglycinamidine Synthase (rxn32174_c), EC 6.3.5.3
   N-Formyl-GAR + H2O + ATP + L-Glutamine → 5'-Phosphoribosylformylglycinamidine + ADP + Phosphate + L-Glutamate + H+  (cytosol)
   Genes: psv:PVLB_19995 or hco:LOKO_01542

36. Phosphoribosylformylglycinamidine Cyclo-Ligase (rxn32851_c), EC 6.3.3.1
   ATP + 5'-Phosphoribosylformylglycinamidine ⇌ ADP + Phosphate + H+ + AIR  (cytosol)
   Genes: psv:PVLB_06015

37. 5-Amino-1-(5-Phospho-D-Ribosyl)Imidazole:Carbon-Dioxide Ligase (Adp-Forming) (rxn05114_c), EC 6.3.4.18
   AIR + ATP + H2CO3 → 5-phosphoribosyl-5-carboxyaminoimidazole + ADP + Phosphate + 2 H+  (cytosol)
   Genes: pen:PSEEN5479

38. 1-(5-Phospho-D-ribosyl)-5-amino-4-imidazolecarboxylate carboxy-lyase (rxn02938_c), EC 4.1.1.21
   5'-Phosphoribosyl-4-carboxy-5-aminoimidazole + H+ ⇌ CO2 + AIR  (cytosol)

39. IMP 1,2-hydrolase (decyclizing) (rxn30710_c), EC 2.1.2.3, 3.5.4.10
   FAICAR → H2O + IMP  (cytosol)
   Genes: psv:PVLB_03100

40. IMP dehydrogenase (rxn27944_c), EC 1.1.1.205
   H2O + NAD + IMP ⇌ NADH + H+ + XMP  (cytosol)
   Genes: pmos:O165_017800 or mmil:sm9_1399

41. GMP synthase (rxn38134_c), EC 6.3.5.2
   H2O + ATP + L-Glutamine + XMP → PPi + AMP + L-Glutamate + 3 H+ + GMP  (cytosol)
   Genes: ftu:FTT_0909 or ppt:PPS_1061

42. Deoxyinosine:orthophosphate ribosyltransferase (rxn01985_c), EC 2.4.2.1, 2.4.2.4
   HYXN + deoxyribose-1-phosphate → Deoxyinosine + Phosphate  (cytosol)
   Genes: apv:Apar_0977

43. Amp Phosphoribohydrolase (rxn15018_c), EC 3.2.2.4
   H2O + AMP ⇌ alpha-D-Ribose 5-phosphate + Adenine  (cytosol)
   Genes: psec:CCOS191_2980 or ppw:PputW619_0641 or sks:FCN78_03175

44. Purine Nucleoside Phosphorylase (rxn30188_c), EC 2.4.2.1
   Phosphate + Adenosine ⇌ Adenine + Ribose 1-phosphate  (cytosol)
   Genes: pen:PSEEN1810 or apv:Apar_0977

45. ADENPRIBOSYLTRAN-RXN (rxn38024_c), EC 2.4.2.7, 2.4.2.8
   PRPP + Adenine → PPi + AMP + H+  (cytosol)
   Genes: psv:PVLB_21345 or syf:Synpcc7942_2454 or paeu:BN889_05176 or ppu:PP_4266

46. Deoxyadenosine:orthophosphate ribosyltransferase (rxn01859_c), EC 2.4.2.1
   Adenine + deoxyribose-1-phosphate → Phosphate + Deoxyadenosine  (cytosol)
   Genes: apv:Apar_0977

47. 2'-Deoxyadenosine 5'-monophosphate phosphohydrolase (rxn33474_c), EC 3.1.3.5
   dAMP + H2O → Deoxyadenosine + Phosphate  (cytosol)
   Genes: hip:CGSHiEE_04680 or bana:BARAN1_0251 or mdv:C5Q96_06450 or psec:CCOS191_1144 or ppf:Pput_0274 or psv:PVLB_15435 or vim:GWK91_15975

48. Ureidoglycine Aminohydrolase (rxn32842_c), EC 3.5.3.-, 3.5.3.26
   Ureidoglycine + H2O → Ureidoglycolate + NH3  (cytosol)
   Genes: ppv:NJ69_07490

49. Ureidoglycolase (rxn27429_c), EC 4.3.2.3
   Ureidoglycolate ⇌ Glyoxalate + Urea  (cytosol)
   Genes: ppw:PputW619_3614

50. 3.6.4.9-RXN (rxn38233_c), EC 3.6.1.15, 3.6.1.3, 3.6.1.5
   H2O + ATP → ADP + Phosphate + H+  (cytosol)
   Genes: tim:GMBLW1_08140 or tum:CBW65_20985 or psv:PVLB_05990 or dpt:Deipr_2695 or haa:A5892_04540 or mtim:DIR46_02965 or nwr:E3U44_12035 or csta:CSTAT_13375 or ppud:DW66_4091 or gps:C427_1952 or xau:Xaut_4589 or shd:SUTH_00835 or ppg:PputGB1_0631 or ppg:PputGB1_0031

51. Sulfate Adenylyltransferase (rxn33490_c), EC 2.7.7.4
   APS + PPi → ATP + Sulfate  (cytosol)
   Genes: acry:AC20117_02190 or psv:PVLB_04340 or cox:E0W60_08080 or slac:SKTS_36270 or psv:PVLB_04345 or sulr:B649_04385 or mee:DA075_27050 or nja:NSJP_1464 or reu:Reut_A1530 or rpe:RPE_1761 or nio:NITINOP_1277 or actp:B6G06_02445 or pmob:HG718_01310 or cdq:BOQ54_18705 or maqu:Maq22A_c18930 or mgm:Mmc1_2549

52. Gtp Diphosphokinase (rxn33193_c), EC 2.7.6.5
   ATP + GTP ⇌ AMP + 2 H+ + Guanosine 5'-triphosphate,3'-diphosphate  (cytosol)
   Genes: awu:BEN71_09365 or ppg:PputGB1_5350 or ppv:NJ69_02795

53. Guanosine-5'-Triphosphate,3'-Diphosphate Pyrophosphatase (rxn33412_c), EC 3.6.1.11, 3.6.1.40
   Guanosine 5'-triphosphate,3'-diphosphate + H2O → Guanosine 3',5'-bis(diphosphate) + Phosphate + H+  (cytosol)
   Genes: cthi:THC_1650 or psor:RSJ16_01350 or tid:Thein_0147 or pen:PSEEN5335

54. Guanosine-3',5'-bis(diphosphate) 3'-pyrophosphohydrolase (rxn33062_c), EC 3.1.7.2
   H2O + Guanosine 3',5'-bis(diphosphate) → PPi + GDP  (cytosol)
   Genes: awu:BEN71_09365 or ppg:PputGB1_5350

55. Adp-Ribose Pyrophosphatase (rxn28560_c), EC 3.6.1.-, 3.6.1.13, 3.6.1.21
   ADPribose + H2O → ribose-5-phosphate + AMP + 2 H+  (cytosol)
   Genes: ppuu:PputUW4_01664 or pmos:O165_025205 or ppun:PP4_49860

56. GTP diphosphohydrolase (diphosphate-forming) (rxn33568_c), EC 3.6.1.19, 3.6.1.8
   H2O + GTP → PPi + 2 H+ + GMP  (cytosol)
   Genes: cst:CLOST_0588 or psv:PVLB_05990 or pen:PSEEN0312

57. ATP Pyrophosphatase (rxn33891_c), EC 3.6.1.8
   H2O + ATP → PPi + AMP + 2 H+  (cytosol)
   Genes: psv:PVLB_05990

58. P1,P4-Bis(5'-nucleosyl)-tetraphosphate nucleotidohydrolase (rxn02020_c), EC 3.6.1.17
   XppppX + H2O → H+ + XMP + XTP  (cytosol)
   Genes: ccai:NAS2_1117

59. XTP pyrophosphohydrolase (rxn01962_c), EC 3.6.1.-, 3.6.1.19, 3.6.1.66
   XTP + H2O → PPi + 2 H+ + XMP  (cytosol)
   Genes: cst:CLOST_0588 or pen:PSEEN0312

60. Bis(5'-Nucleosyl)-Tetraphosphatase (Asymmetrical) (rxn32324_c), EC 3.6.1.17
   GppppG + H2O → GTP + H+ + GMP  (cytosol)
   Genes: ccai:NAS2_1117

61. Adenylylsulfate Kinase (rxn27688_c), EC 2.7.1.25
   ATP + APS ⇌ 3-phosphoadenylylsulfate + ADP + H+  (cytosol)
   Genes: psv:PVLB_04345 or nja:NSJP_1464 or reu:Reut_A1530 or rpe:RPE_1761 or nio:NITINOP_1277 or pmob:HG718_01310 or cdq:BOQ54_18705 or mgm:Mmc1_2549

62. 2'-Deoxyguanosine 5'-diphosphate:oxidized-thioredoxin (rxn30429_c), EC 1.17.4.1
   GDP + trdrd ⇌ dGDP + H2O + trdox  (cytosol)
   Genes: psv:PVLB_05840 or psv:PVLB_05835

63. Dgdp Phosphotransferase (rxn33383_c), EC 2.7.4.6
   ATP + dGDP ⇌ ADP + dGTP  (cytosol)
   Genes: psv:PVLB_20685

64. 2'-Deoxyguanosine 5'-triphosphate diphosphohydrolase (rxn32974_c), EC 3.6.1.-, 3.6.1.19
   dGTP + H2O → PPi + 2 H+ + dGMP  (cytosol)
   Genes: cst:CLOST_0588 or pen:PSEEN0312

65. 2'-Deoxyguanosine 5'-monophosphate phosphohydrolase (rxn32378_c), EC 3.1.3.5
   dGMP + H2O → Deoxyguanosine + Phosphate  (cytosol)
   Genes: hip:CGSHiEE_04680 or bana:BARAN1_0251 or mdv:C5Q96_06450 or psec:CCOS191_1144 or ppf:Pput_0274 or psv:PVLB_15435 or vim:GWK91_15975

66. Dgmp Phosphotransferase (rxn32939_c), EC 2.7.4.12, 2.7.4.8
   ATP + H+ + dGMP ⇌ ADP + dGDP  (cytosol)
   Genes: ppg:PputGB1_5344

67. dATP:pyruvate O2-phosphotransferase (rxn35430_c), EC 2.7.1.40
   Phosphoenolpyruvate + H+ + dGDP ⇌ Pyruvate + dGTP  (cytosol)
   Genes: psv:PVLB_16845 or pput:L483_26655

68. GTP:pyruvate 2-O-phosphotransferase (rxn35442_c), EC 2.7.1.40
   GDP + Phosphoenolpyruvate + H+ ⇌ Pyruvate + GTP  (cytosol)
   Genes: psv:PVLB_16845 or pput:L483_26655

69. dATP:pyruvate 2-O-phosphotransferase (rxn35439_c), EC 2.7.1.40
   Phosphoenolpyruvate + H+ + dADP ⇌ Pyruvate + dATP  (cytosol)
   Genes: psv:PVLB_16845 or pput:L483_26655

70. Dadp Phosphotransferase (rxn31847_c), EC 2.7.4.6
   ATP + dADP ⇌ dATP + ADP  (cytosol)
   Genes: psv:PVLB_20685

71. 2'-Deoxyadenosine 5'-diphosphate:oxidized-thioredoxin (rxn30428_c), EC 1.17.4.1
   ADP + trdrd ⇌ dADP + H2O + trdox  (cytosol)
   Genes: psv:PVLB_05840 or psv:PVLB_05835

72. Atp:Damp Phosphotransferase (rxn32473_c), EC 2.7.4.11, 2.7.4.3
   ATP + H+ + dAMP ⇌ ADP + dADP  (cytosol)
   Genes: psv:PVLB_19625

73. 1-(5'-Phosphoribosyl)-5-Amino-4-Imidazolecarboxamide:Pyrophosphate Phosphoribosyltransferase (rxn03039_c), EC 2.4.2.7
   5-Amino-4-imidazolecarboxyamide + PRPP → AICAR + PPi + H+  (cytosol)
   Genes: syf:Synpcc7942_2454 or ppu:PP_4266

74. ATP:IDP phosphotransferase (rxn33573_c), EC 2.7.4.6
   IDP + ATP ⇌ ADP + ITP  (cytosol)
   Genes: psv:PVLB_20685

75. Inosine 5'-triphosphate pyrophosphohydrolase (rxn32148_c), EC 3.6.1.-, 3.6.1.19, 3.6.1.8
   ITP + H2O → PPi + 2 H+ + IMP  (cytosol)
   Genes: cst:CLOST_0588 or psv:PVLB_05990 or pen:PSEEN0312

76. ATP:ADP phosphatransferase (rxn14393_c)
   →
   Genes: psv:PVLB_20685 Closed in the default model.

77. Gdp Phosphotransferase (rxn33024_c), EC 2.7.4.6
   ATP + GDP ⇌ ADP + GTP  (cytosol)
   Genes: psv:PVLB_20685

78. Atp:Didp Phosphotransferase (rxn02517_c), EC 2.7.4.6
   dIDP + ATP ⇌ dITP + ADP  (cytosol)
   Genes: psv:PVLB_20685

79. 2'-Deoxyinosine-5'-triphosphate pyrophosphohydrolase (rxn02518_c), EC 3.6.1.-, 3.6.1.19
   dITP + H2O → dIMP + PPi + 2 H+  (cytosol)
   Genes: cst:CLOST_0588 or pen:PSEEN0312

80. Glutamine Ribosylpyrophosphate 5-Phosphate Amidotransferase (rxn28100_c), EC 2.4.2.14
   H2O + L-Glutamine + PRPP → 5-Phosphoribosylamine + PPi + L-Glutamate + H+  (cytosol)
   Genes: fpl:Ferp_1844 or ppw:PputW619_1561

81. Phosphoribosylglycinamide Synthetase (rxn27916_c), EC 6.3.4.13
   ATP + Glycine + 5-Phosphoribosylamine → GAR + ADP + Phosphate + H+  (cytosol)
   Genes: pen:PSEEN4864

82. Adenylokinase (rxn27685_c), EC 2.7.4.3
   ATP + AMP + H+ ⇌ 2 ADP  (cytosol)
   Genes: psv:PVLB_19625

83. Phosphoribosylaminoimidazole-Succinocarboxamide Synthetase (rxn37546_c), EC 6.3.2.6
   5'-Phosphoribosyl-4-carboxy-5-aminoimidazole + ATP + L-Aspartate → SAICAR + ADP + Phosphate + 2 H+  (cytosol)
   Genes: ppw:PputW619_3972

84. APS:ATP adenylyltransferase (rxn35431_c), EC 2.7.7.53
   ATP + APS → Sulfate + H+ + AppppA  (cytosol)
   Genes: pfi:PFC_04760

85. P1,P4-Bis(5'-Adenosyl)-Tetraphosphate Adenylohydrolase (rxn00133_c), EC 3.6.1.17, 3.6.1.61
   AppppA + H2O ⇌ ATP + AMP + H+  (cytosol)
   Genes: ccai:NAS2_1117 or mhd:Marky_0630 or bts:Btus_1250

86. Bis(5'-Nucleosyl)-Tetraphosphatase (Symmetrical) (rxn35438_c), EC 3.6.1.41
   H2O + AppppA ⇌ 2 ADP  (cytosol)
   Genes: otr:OTERR_27940 or ppu:PP_0399 or aal:EP13_03625

87. ADP:ATP adenylyltransferase (rxn35428_c), EC 2.7.7.53
   ATP + ADP → Phosphate + H+ + AppppA  (cytosol)
   Genes: pfi:PFC_04760

88. 5-carboxyamino-1-(5-phospho-D-ribosyl)imidazole carboxymutase (rxn05115_c), EC 5.4.99.18
   5'-Phosphoribosyl-4-carboxy-5-aminoimidazole → H+ + 5-phosphoribosyl-5-carboxyaminoimidazole  (cytosol)
   Genes: psv:PVLB_25270

89. Allantoinase (rxn19141_c), EC 3.5.2.5
   (S)-(+)-allantoin + H2O → Allantoate + H+  (cytosol)
   Genes: sniv:SFSGTM_16560

90. ATP:carbamate phosphotransferase (rxn37674_c), EC 2.7.2.2
   ADP + 2 H+ + Carbamoylphosphate → ATP + CO2 + NH3  (cytosol)
   Genes: ppt:PPS_1026

91. 2',3'-Cyclic GMP 3'-nucleotidohydrolase (rxn19339_c), EC 3.1.4.16
   2',3'-Cyclic GMP + H2O ⇌ Gp + H+  (cytosol)
   Genes: vim:GWK91_15975

92. 3'-nucleotidase (GMP) (rxn17765_c), EC 3.1.3.6
   H2O + Gp → Phosphate + Guanosine  (cytosol)
   Genes: vim:GWK91_15975

93. 2',3'-Cyclic AMP 3'-nucleotidohydrolase (rxn19338_c), EC 3.1.4.16
   2',3'-Cyclic AMP + H2O ⇌ 3'-AMP + H+  (cytosol)
   Genes: vim:GWK91_15975

94. 3'-Adenosine monophosphate phosphohydrolase (rxn17763_c), EC 3.1.3.6
   H2O + 3'-AMP → Phosphate + Adenosine  (cytosol)
   Genes: vim:GWK91_15975

Genes: pmos:O165_019160, bcn:Bcen_0541, arp:NIES39_E02730, labp:FJ695_03755, rpon:G3256_12385, rsi:Runsl_2787, lbo:LBWT_16550, lch:Lcho_0045, lep:Lepto7376_4199, oxy:HCG48_15465, pser:ABRG53_f005, rga:RGR602_CH00817, rhz:RHPLAN_22740, lfs:HFV01_24045, teh:GKE56_07695, sulr:B649_05835, rpon:G3256_03585, niy:FQ775_12095, mic:Mic7113_3895, ter:Tery_3412, marb:CJ263_19585, cap:CLDAP_05270, bof:FQV39_14960, fri:FraEuI1c_6737, mpc:Mar181_2596, dpi:BN4_12706, fre:Franean1_6440, star:G3545_23690, bof:FQV39_14950, len:LEP3755_10520, synp:Syn7502_00628, oac:Oscil6304_5106, mic:Mic7113_1153, rhl:LPU83_pLPU83d0820, oxy:HCG48_24790, sfd:USDA257_c61030, moc:BB934_28650, laj:A0128_16935, pmos:O165_022445, emx:FKV68_21460, dat:HRM2_24460, met:M446_2803, sat:SYN_01363, hip:CGSHiEE_04680, bana:BARAN1_0251, mdv:C5Q96_06450, psec:CCOS191_1144, ppf:Pput_0274, psv:PVLB_15435, vim:GWK91_15975, ppv:NJ69_07490, tim:GMBLW1_08140, tum:CBW65_20985, psv:PVLB_05990, dpt:Deipr_2695, haa:A5892_04540, mtim:DIR46_02965, nwr:E3U44_12035, csta:CSTAT_13375, ppud:DW66_4091, gps:C427_1952, xau:Xaut_4589, shd:SUTH_00835, ppg:PputGB1_0631, ppg:PputGB1_0031, cthi:THC_1650, psor:RSJ16_01350, tid:Thein_0147, pen:PSEEN5335, acry:AC20117_02190, psv:PVLB_04340, cox:E0W60_08080, slac:SKTS_36270, psv:PVLB_04345, sulr:B649_04385, mee:DA075_27050, nja:NSJP_1464, reu:Reut_A1530, rpe:RPE_1761, nio:NITINOP_1277, actp:B6G06_02445, pmob:HG718_01310, cdq:BOQ54_18705, maqu:Maq22A_c18930, mgm:Mmc1_2549, awu:BEN71_09365, ppg:PputGB1_5350, ppv:NJ69_02795, ppuu:PputUW4_01664, pmos:O165_025205, ppun:PP4_49860, pmos:O165_003785, psv:PVLB_16720, ppj:RK21_00828, bcl:ABC3744, bfd:NCTC4823_02358, bcen:DM39_3444, bsu:BSU32500, cst:CLOST_0588, pen:PSEEN0312, psec:CCOS191_2980, ppw:PputW619_0641, sks:FCN78_03175, ppw:PputW619_3614, ppt:PPS_4732, psv:PVLB_19995, hco:LOKO_01542, ppw:PputW619_1962, pen:PSEEN1810, apv:Apar_0977, psv:PVLB_21345, paeu:BN889_05176, syf:Synpcc7942_2454, ppu:PP_4266, pmos:O165_024745, ccai:NAS2_1117, mhd:Marky_0630, bts:Btus_1250, ftu:FTT_0909, ppt:PPS_1061, psec:CCOS191_0569, fsy:FsymDg_3445, ccoh:SAMEA4530647_0482, psv:PVLB_05840, psv:PVLB_05835, mpli:E1742_07440, ppu:PP_2102, otr:OTERR_27940, ppu:PP_0399, aal:EP13_03625, psv:PVLB_20685, pnc:NCGM2_3502, psv:PVLB_16735, pmos:O165_017800, mmil:sm9_1399, fpl:Ferp_1844, ppw:PputW619_1561, kgy:EHF36_08190, psv:PVLB_19625, psv:PVLB_16845, pput:L483_26655, ppg:PputGB1_5344, pen:PSEEN5479, ppw:PputW619_3972, ppf:Pput_1581, pen:PSEEN4864, psv:PVLB_06015, psts:E05_36400, ppt:PPS_3426, psec:CCOS191_3707, ppw:PputW619_4162, ppw:PputW619_1222, pfi:PFC_04760, psv:PVLB_25270, sniv:SFSGTM_16560, ppt:PPS_1026, psv:PVLB_03100